Organism: Hordeum vulgare
Source: MapMan bin assignment (PLAZA 5.0)

Genes assigned to this bin (1):
- Horvu_MOREX_2H01G325600

MapMan bin: Protein homeostasis > ubiquitin-proteasome system > ubiquitin-fold protein deconjugation > RUB deconjugation > COP9 signalosome complex > component CSN7
Identifier: 19.2.3.3.1.7
Parent bin: Protein homeostasis > ubiquitin-proteasome system > ubiquitin-fold protein deconjugation > RUB deconjugation > COP9 signalosome complex
